Propanoate degradation in Simplicispira metamorpha

Class: Organic acid metabolism. Proteins placed by automatic annotation (unreviewed entries).

Member: aconitate hydratase (EC 4.2.1.3); 2-methylisocitrate dehydratase (EC 4.2.1.99). Genes: EV674_102115 (A0A4R2NFT6)
  citrate = D-threo-isocitrate [RHEA:10336]
  (2S,3R)-3-hydroxybutane-1,2,3-tricarboxylate = 2-methyl-cis-aconitate + H2O [RHEA:17941]
